Organism: Mycetocola zhadangensis. Proteins placed by automatic annotation (unreviewed entries).

Sub-pathway: 1-deoxy-D-xylulose 5-phosphate from D-glyceraldehyde 3-phosphate and pyruvate
Step 1 of 1: 1-deoxy-D-xylulose-5-phosphate synthase (EC 2.2.1.7). Genes: dxs (D9V28_04315, A0A3L7J6I3)
  D-glyceraldehyde 3-phosphate + pyruvate + H(+) = 1-deoxy-D-xylulose 5-phosphate + CO2 [RHEA:12605]

Pathway: 1-deoxy-D-xylulose 5-phosphate biosynthesis (metabolic intermediate biosynthesis) in Mycetocola zhadangensis.
